Serotonin biosynthesis in Glossina palpalis gambiensis

Class: Aromatic compound metabolism. Proteins placed by automatic annotation (unreviewed entries).

Sub-pathway: serotonin from L-tryptophan
Step 1 of 2: tryptophan 5-monooxygenase (EC 1.14.16.4). Genes: GPPI023082 (A0A1B0B9H9)
  (6R)-L-erythro-5,6,7,8-tetrahydrobiopterin + L-tryptophan + O2 = 5-hydroxy-L-tryptophan + (4aS,6R)-4a-hydroxy-L-erythro-5,6,7,8-tetrahydrobiopterin [RHEA:16709]
